Organism: Phyllobacterium endophyticum. Proteins placed by automatic annotation (unreviewed entries).

Member: molybdopterin synthase (EC 2.8.1.12). Genes: CU100_13485 (A0A2P7AWJ3)
  2 [molybdopterin-synthase sulfur-carrier protein]-C-terminal-Gly-aminoethanethioate + cyclic pyranopterin phosphate + H2O = molybdopterin + 2 [molybdopterin-synthase sulfur-carrier protein]-C-terminal Gly-Gly + 2 H(+) [RHEA:26333]
Member: molybdopterin molybdotransferase (EC 2.10.1.1). Genes: CU100_11000 (A0A2P7AVB7)
  adenylyl-molybdopterin + molybdate = Mo-molybdopterin + AMP + H(+) [RHEA:35047]
Member: GTP 3',8-cyclase (EC 4.1.99.22). Genes: moaA (CU100_08270, A0A2P7AU08)
  GTP + AH2 + S-adenosyl-L-methionine = (8S)-3',8-cyclo-7,8-dihydroguanosine 5'-triphosphate + 5'-deoxyadenosine + L-methionine + A + H(+) [RHEA:49576]
Member: cyclic pyranopterin monophosphate synthase (EC 4.6.1.17). Genes: moaC (CU100_11005, A0A2P7AVE5)
  (8S)-3',8-cyclo-7,8-dihydroguanosine 5'-triphosphate = cyclic pyranopterin phosphate + diphosphate [RHEA:49580]
Other members. Genes: moaB (CU100_06410, A0A2P7B1H7)

Pathway: molybdopterin biosynthesis (cofactor biosynthesis) in Phyllobacterium endophyticum.
